N(7)-methylguanine-tRNA biosynthesis in Lachnospira pectinoschiza

Class: tRNA modification. Proteins placed by automatic annotation (unreviewed entries).

Member: tRNA (guanine(46)-N(7))-methyltransferase (EC 2.1.1.33). Genes: trmB (SAMN05216544_1886, A0A1G9YRK6)
  guanosine(46) in tRNA + S-adenosyl-L-methionine = N(7)-methylguanosine(46) in tRNA + S-adenosyl-L-homocysteine [RHEA:42708]
